One subsystem of EMBL GEMs Desulfovibrio vulgaris str Miyazaki F, a genome-scale metabolic model of Desulfovibrio vulgaris str Miyazaki F: 114 reactions and 92 genes.
The model file names no subsystems; reactions are grouped by the subsystem or pathway that their identifiers have in BiGG, VMH, KEGG or MetaCyc, so a group may be only a fragment of its pathway.

- Chorismate + L-Glutamine → 4-amino-4-deoxychorismate + L-Glutamate in the cytosol. 4-amino-4-deoxychorismate synthase (EC 2.6.1.85), encoded by WP_012612866.1 and WP_015945949.1.
- 4-amino-4-deoxychorismate → 4-Aminobenzoate + H+ + Pyruvate in the cytosol. 4-aminobenzoate synthase (EC 4.1.3.38), encoded by WP_015945948.1 or WP_015946016.1 or WP_081437341.1.
- 4-Aminobenzoate + 6-hydroxymethyl-dihydropterin pyrophosphate → Dihydropteroate + Diphosphate in the cytosol. Dihydropteroate synthase (EC 2.5.1.15), encoded by WP_012611225.1.
- ATP + Dihydropteroate + L-Glutamate → ADP + 7,8-Dihydrofolate + H+ + Phosphate in the cytosol. Dihydrofolate synthase (EC 6.3.2.17), encoded by WP_012612443.1.
- 7,8-Dihydrofolate + H+ + Nicotinamide adenine dinucleotide phosphate - reduced ⇌ Nicotinamide adenine dinucleotide phosphate + 5,6,7,8-Tetrahydrofolate in the cytosol. Dihydrofolate reductase (EC 1.5.1.3), no gene assigned.
- Glyceraldehyde 3-phosphate + H+ + Pyruvate → CO2 + 1-deoxy-D-xylulose 5-phosphate in the cytosol. 1-deoxy-D-xylulose 5-phosphate synthase (EC 2.2.1.7), encoded by WP_012611283.1.
- 1-deoxy-D-xylulose 5-phosphate + H+ + Nicotinamide adenine dinucleotide phosphate - reduced → 2-C-methyl-D-erythritol 4-phosphate + Nicotinamide adenine dinucleotide phosphate in the cytosol. 1-deoxy-D-xylulose reductoisomerase (EC 1.1.1.267), encoded by WP_015946535.1.
- 2-C-methyl-D-erythritol 4-phosphate + CTP + H+ → 4-(cytidine 5'-diphospho)-2-C-methyl-D-erythritol + Diphosphate in the cytosol. 2-C-methyl-D-erythritol 4-phosphate cytidylyltransferase (EC 2.7.7.60), no gene assigned.
- 4-(cytidine 5'-diphospho)-2-C-methyl-D-erythritol + ATP → 2-phospho-4-(cytidine 5'-diphospho)-2-C-methyl-D-erythritol + ADP + H+ in the cytosol. 4-(cytidine 5'-diphospho)-2-C-methyl-D-erythritol kinase (EC 2.7.1.148), encoded by WP_012611635.1.
- 2-phospho-4-(cytidine 5'-diphospho)-2-C-methyl-D-erythritol → 2-C-methyl-D-erythritol 2,4-cyclodiphosphate + CMP in the cytosol. 2-C-methyl-D-erythritol 2,4-cyclodiphosphate synthase (EC 4.6.1.12), no gene assigned.
- 2-C-methyl-D-erythritol 2,4-cyclodiphosphate + Nicotinamide adenine dinucleotide - reduced → 1-hydroxy-2-methyl-2-(E)-butenyl 4-diphosphate + H2O + Nicotinamide adenine dinucleotide in the cytosol. 2C-methyl-D-erythritol 2,4 cyclodiphosphate dehydratase, encoded by WP_012612391.1.
- H+ + 1-hydroxy-2-methyl-2-(E)-butenyl 4-diphosphate + Nicotinamide adenine dinucleotide - reduced → Dimethylallyl diphosphate + H2O + Nicotinamide adenine dinucleotide in the cytosol. 1-hydroxy-2-methyl-2-(E)-butenyl 4-diphosphate reductase (dmpp) (EC 1.17.1.2), encoded by WP_012612824.1 or WP_012613136.1.
- Dimethylallyl diphosphate + Isopentenyl diphosphate → Geranyl diphosphate + Diphosphate in the cytosol. Dimethylallyltranstransferase (EC 2.5.1.1), encoded by WP_012611282.1 or WP_015946120.1.
- Geranyl diphosphate + Isopentenyl diphosphate → Farnesyl diphosphate + Diphosphate in the cytosol. Geranyltranstransferase (EC 2.5.1.10), encoded by WP_012611282.1 or WP_015946120.1.
- Farnesyl diphosphate + 5 Isopentenyl diphosphate → All-trans-Octaprenyl diphosphate + 5 Diphosphate in the cytosol. Octaprenyl pyrophosphate synthase (EC 2.5.1.90), encoded by WP_015946120.1.
- 1,4-Dihydroxy-2-naphthoate + All-trans-Octaprenyl diphosphate → 2-Demethylmenaquinone 8 + CO2 + H+ + Diphosphate in the cytosol. 1,4-dihydroxy-2-naphthoate octaprenyltransferase, no gene assigned.
- Farnesyl diphosphate + 8 Isopentenyl diphosphate → 8 Diphosphate + Undecaprenyl diphosphate in the cytosol. Undecaprenyl diphosphate synthase (EC 2.5.1, 2.5.1.31, 2.5.1.), encoded by WP_015946538.1.
- Isopentenyl diphosphate ⇌ Dimethylallyl diphosphate in the cytosol. Isopentenyl-diphosphate D-isomerase (EC 5.3.3.2), encoded by WP_081437307.1.
- H+ + 1-hydroxy-2-methyl-2-(E)-butenyl 4-diphosphate + Nicotinamide adenine dinucleotide - reduced → H2O + Isopentenyl diphosphate + Nicotinamide adenine dinucleotide in the cytosol. 1-hydroxy-2-methyl-2-(E)-butenyl 4-diphosphate reductase (ipdp) (EC 1.17.1.2), encoded by WP_012612824.1 or WP_012613136.1.
- 1-deoxy-D-xylulose 5-phosphate + Nicotinamide adenine dinucleotide + O-Phospho-4-hydroxy-L-threonine → CO2 + H+ + 2 H2O + Nicotinamide adenine dinucleotide - reduced + Pyridoxine 5'-phosphate + Phosphate in the cytosol. Pyridoxine 5'-phosphate synthase, encoded by WP_012611432.1 and WP_081437371.1.
- O2 + Pyridoxine 5'-phosphate → Hydrogen peroxide + Pyridoxal 5'-phosphate in the cytosol. Pyridoxine 5'-phosphate oxidase (EC 1.4.3.5), encoded by WP_012611430.1.
- L-Alanine + Pyridoxal 5'-phosphate → Pyridoxamine 5'-phosphate + Pyruvate in the cytosol. Alanine transaminase, no gene assigned.
- H2O + Pyridoxamine 5'-phosphate → Phosphate + Pyridoxamine in the cytosol. Hypothetical enyme (EC 3.1.3.74), encoded by WP_012611748.1.
- ATP + Pyridoxamine → ADP + H+ + Pyridoxamine 5'-phosphate in the cytosol. Pyridoxamine kinase (EC 2.7.1.35), no gene assigned.
- H2O + O2 + Pyridoxamine 5'-phosphate → Hydrogen peroxide + Ammonium + Pyridoxal 5'-phosphate in the cytosol. Pyridoxamine 5'-phosphate oxidase (EC 1.4.3.5), encoded by WP_012611430.1.
- H2O + Pyridoxal 5'-phosphate → Phosphate + Pyridoxal in the cytosol. Pyridoxal 5-phosphate phosphatase (EC 3.1.3.74), encoded by WP_012611748.1.
- ATP + Pyridoxal → ADP + H+ + Pyridoxal 5'-phosphate in the cytosol. Pyridoxal kinase (EC 2.7.1.35), no gene assigned.
- H2O + Pyridoxine 5'-phosphate → Phosphate + Pyridoxine in the cytosol. Pyridoxine 5-phosphate phosphatase (EC 3.1.3.74), encoded by WP_012611748.1.
- ATP + L-Cysteine + 1-deoxy-D-xylulose 5-phosphate + L-Tyrosine → 4-Methyl-5-(2-phosphoethyl)-thiazole + L-Alanine + AMP + CO2 + H+ + H2O + Diphosphate + 4-Hydroxy-benzyl alcohol in the cytosol. Thiazole phosphate synthesis, encoded by WP_012611948.1 or WP_012613084.1 or (WP_012611841.1 and WP_012612023.1).
- 2-Methyl-4-amino-5-hydroxymethylpyrimidine diphosphate + 4-Methyl-5-(2-phosphoethyl)-thiazole + H+ → Diphosphate + Thiamin monophosphate in the cytosol. Thiamine-phosphate diphosphorylase (EC 2.5.1.3), encoded by WP_012611945.1 or WP_012612507.1 or WP_041727666.1.
- ATP + Thiamin monophosphate → ADP + Thiamine diphosphate in the cytosol. Thiamine-phosphate kinase (EC 2.7.4.16), encoded by WP_012613084.1.
- 2 H2O + Thiamine diphosphate → H+ + 2 Phosphate + Thiamin in the cytosol. Acidphosphatase (EC 3.1.3.2), encoded by WP_012613021.1.
- ATP + Dehydroglycine + 1-deoxy-D-xylulose 5-phosphate + H+ + IscS with bound sulfur + Nicotinamide adenine dinucleotide phosphate - reduced → 4-Methyl-5-(2-phosphoethyl)-thiazole + AMP + CO2 + 2 H2O + IscS sulfur acceptor protein + Nicotinamide adenine dinucleotide phosphate + Diphosphate in the cytosol. Thiazole phosphate synthesis, encoded by WP_012611945.1 and WP_012611949.1 and WP_015946286.1 and WP_049761542.1.
- L-Cysteine + IscS sulfur acceptor protein → L-Alanine + IscS with bound sulfur in the cytosol. ISC Cysteine desulfuration, encoded by WP_015946286.1.
- [2Fe-1S] desulfurated iron-sulfur cluster + IscS with bound sulfur + IscU scaffold protein → 4 H+ + IscS sulfur acceptor protein + IscU with bound [2Fe-2S] cluster in the cytosol. ISC [2Fe-2S] regeneration, encoded by WP_015946286.1 and WP_015946287.1.
- Flavin adenine dinucleotide reduced + 2 Fe2+ + 2 IscS with bound sulfur + IscU with bound [2Fe-2S] cluster → Flavin adenine dinucleotide oxidized + 6 H+ + 2 IscS sulfur acceptor protein + IscU with two bound [2Fe-2S] clusters in the cytosol. ISC [2Fe-2S] Synthesis II, encoded by WP_015946286.1 and WP_015946287.1.
- Flavin adenine dinucleotide reduced + 2 H+ + IscU with two bound [2Fe-2S] clusters → Flavin adenine dinucleotide oxidized + IscU with bound [4Fe-4S] cluster in the cytosol. ISC [4Fe-4S] Reduction, encoded by WP_015946286.1 and WP_015946287.1.
- 4 H+ + IscU with bound [4Fe-4S] cluster → [4Fe-4S] iron-sulfur cluster + IscU scaffold protein in the cytosol. ISC [4Fe-4S] Transfer, encoded by WP_015946286.1 and WP_015946287.1.
- [4Fe-4S] iron-sulfur cluster + 2 S-Adenosyl-L-methionine + H+ + Nicotinamide adenine dinucleotide + Octanoate (protein bound) → [2Fe-2S] iron-sulfur cluster + 2 5'-Deoxyadenosine + 2 Fe2+ + Lipoate (protein bound) + 2 L-Methionine + Nicotinamide adenine dinucleotide - reduced in the cytosol. Lipoate synthase, encoded by WP_041727497.1.
- [2Fe-2S] iron-sulfur cluster + S-Adenosyl-L-methionine + Dethiobiotin → [2Fe-1S] desulfurated iron-sulfur cluster + Biotin + 5'-Deoxyadenosine + H+ + L-Methionine in the cytosol. Biotin synthase, encoded by WP_012612145.1.
- Dethiobiotin + 2 Sulfur ⇌ Biotin + Hydrogen sulfide in the cytosol. Biotin synthase (EC 2.8.1.6), no gene assigned.
- 5'-Deoxyadenosine + H2O → 5'-deoxyribose + Adenine in the cytosol. 5'-deoxyadenosine nuclosidase, no gene assigned.
- Fe2+ + Sirohydrochlorin → 3 H+ + Siroheme in the cytosol. Sirohydrochlorin ferrochelatase (EC 4.99.1.4), encoded by WP_012611449.1.
- 4 H+ + IscU with bound [2Fe-2S] cluster → [2Fe-2S] iron-sulfur cluster + IscU scaffold protein in the cytosol. ISC [2Fe-2S] Transfer, encoded by WP_015946286.1 and WP_015946287.1.
- IscS with bound sulfur + MoaD Protein with bound AMP + Nicotinamide adenine dinucleotide - reduced → AMP + IscS sulfur acceptor protein + MoaD Protein with thiocarboxylate + Nicotinamide adenine dinucleotide in the cytosol. MoaD sulfuration (nadh, assumed), no gene assigned.
- Cyclic pyranopterin monophosphate + Cu2+ + 2 MoaD Protein with thiocarboxylate → 5 H+ + 2 MoaD Protein with carboxylate + Molybdopterin in the cytosol. Molybdopterin synthase, no gene assigned.
- ATP + H+ + MoaD Protein with carboxylate → MoaD Protein with bound AMP + Diphosphate in the cytosol. Molybdopterin synthase sulfurylase, encoded by WP_012613071.1.
- ATP + H+ + Molybdopterin → Adenylated molybdopterin + Diphosphate in the cytosol. Molybdopterin adenylyltransferase (EC 2.7.7.75), encoded by WP_012612472.1.
- Molybdenum cofactor + Adenylated molybdopterin → AMP + Bis-molybdenum cofactor + Cu2+ in the cytosol. Bis-molybdenum cofactor synthase, encoded by WP_012612490.1.
- Bis-molybdenum cofactor + GTP + H+ → Bis-molybdopterin mono-guanine dinucleotide + Diphosphate in the cytosol. Bis-molybdopterin guanine dinucleotide synthase (single GDP), encoded by WP_041728232.1.
- Bis-molybdopterin mono-guanine dinucleotide + GTP + H+ → Bis-molybdopterin guanine dinucleotide + Diphosphate in the cytosol. Bis-molybdopterin guanine dinucleotide synthase, encoded by WP_041728232.1.
- 2 H+ + Molybdate + Adenylated molybdopterin → AMP + Cu2+ + H2O + Molybdenum cofactor in the cytosol. Molybdenum cofactor synthase, encoded by WP_012612490.1.
- ATP + L-Glutamate + TRNA (Glu) → AMP + L-Glutamyl-tRNA(Glu) + Diphosphate in the cytosol. Glutamyl-tRNA synthetase (EC 6.1.1.24), encoded by WP_012611485.1 or WP_012612140.1.
- L-Glutamyl-tRNA(Glu) + H+ + Nicotinamide adenine dinucleotide phosphate - reduced → L-Glutamate 1-semialdehyde + Nicotinamide adenine dinucleotide phosphate + TRNA (Glu) in the cytosol. Glutamyl-tRNA reductase (EC 1.2.1.70), encoded by WP_012611447.1.
- L-Glutamate 1-semialdehyde ⇌ 5-Amino-4-oxopentanoate in the cytosol. Glutamate-1-semialdehyde aminotransferase (EC 5.4.3.8), encoded by WP_015946132.1.
- 2 5-Amino-4-oxopentanoate → H+ + 2 H2O + Porphobilinogen in the cytosol. Porphobilinogen synthase (EC 4.2.1.24), encoded by WP_015946522.1.
- H2O + 4 Porphobilinogen → Hydroxymethylbilane + 4 Ammonium in the cytosol. Hydroxymethylbilane synthase (EC 4.3.1.8), encoded by WP_012611733.1.
- Hydroxymethylbilane → H2O + Uroporphyrinogen III in the cytosol. Uroporphyrinogen-III synthase (EC 4.2.1.75), encoded by WP_015946393.1.
- 2 S-Adenosyl-L-methionine + Uroporphyrinogen III → 2 S-Adenosyl-L-homocysteine + Dihydrosirohydrochlorin + H+ in the cytosol. Uroporphyrinogen methyltransferase (EC 2.1.1.107), encoded by WP_012611449.1 or WP_015946393.1.
- Dihydrosirohydrochlorin + Nicotinamide adenine dinucleotide → H+ + Nicotinamide adenine dinucleotide - reduced + Sirohydrochlorin in the cytosol. Sirohydrochlorin dehydrogenase (NAD) (EC 1.3.1.76), encoded by WP_012611449.1.
- L-Glutamate + 2-Oxo-3-hydroxy-4-phosphobutanoate ⇌ 2-Oxoglutarate + O-Phospho-4-hydroxy-L-threonine in the cytosol. O-Phospho-4-hydroxy-L-threonine:2-oxoglutarate aminotransferase (EC 2.6.1.52), no gene assigned.
- 2-Demethylmenaquinol 8 + S-Adenosyl-L-methionine → S-Adenosyl-L-homocysteine + H+ + Menaquinol 8 in the cytosol. S-adenosylmethione:2-demthylmenaquinole methyltransferase (menaquinone 8) (EC 2.1.1.163), encoded by WP_012613288.1 or WP_015946126.1.
- 5-amino-1-(5-phospho-D-ribosyl)imidazole + H2O + Nicotinamide adenine dinucleotide → 4-Amino-2-methyl-5-phosphomethylpyrimidine + 2 Formate + 3 H+ + Nicotinamide adenine dinucleotide - reduced in the cytosol. 4-amino-2-methyl-5-phosphomethylpyrimidine synthetase, encoded by WP_012611361.1.
- 4-Amino-2-methyl-5-phosphomethylpyrimidine + ATP → 2-Methyl-4-amino-5-hydroxymethylpyrimidine diphosphate + ADP in the cytosol. Phosphomethylpyrimidine kinase (EC 2.7.4.7), encoded by WP_012612507.1 or WP_015946434.1.
- L-Aspartate + H+ → Beta-Alanine + CO2 in the cytosol. Aspartate 1-decarboxylase (EC 4.1.1.15), encoded by WP_015946536.1.
- Beta-Alanine + ATP + (R)-Pantoate → AMP + H+ + (R)-Pantothenate + Diphosphate in the cytosol. Pantothenate synthase (EC 6.3.2.1), encoded by WP_015946562.1 or WP_049761544.1.
- ATP + (R)-Pantothenate → D-4'-Phosphopantothenate + ADP + H+ in the cytosol. Pantothenate kinase (EC 2.7.1.33), encoded by WP_012612930.1.
- D-4'-Phosphopantothenate + CTP + L-Cysteine → N-((R)-4-Phosphopantothenoyl)-L-cysteine + CMP + H+ + Diphosphate in the cytosol. Phosphopantothenate-cysteine ligase (EC 6.3.2.5), encoded by WP_012613167.1.
- N-((R)-4-Phosphopantothenoyl)-L-cysteine + H+ → CO2 + Pantetheine 4'-phosphate in the cytosol. Phosphopantothenoylcysteine decarboxylase (EC 4.1.1.36), encoded by WP_012613167.1.
- ATP + H+ + Pantetheine 4'-phosphate → Dephospho-CoA + Diphosphate in the cytosol. Pantetheine-phosphate adenylyltransferase (EC 2.7.7.3), encoded by WP_012611328.1.
- ATP + Dephospho-CoA → ADP + Coenzyme A + H+ in the cytosol. Dephospho-CoA kinase (EC 2.7.1.24), no gene assigned.
- L-Aspartate + Ubiquinone-8 → H+ + Iminoaspartate + Ubiquinol-8 in the cytosol. L-aspartate oxidase, encoded by WP_012611675.1.
- Dihydroxyacetone phosphate + Iminoaspartate → 2 H2O + Phosphate + Quinolinate in the cytosol. Quinolinate synthase (EC 2.5.1.72), encoded by WP_012611674.1.
- 2 H+ + 5-Phospho-alpha-D-ribose 1-diphosphate + Quinolinate → CO2 + Nicotinate D-ribonucleotide + Diphosphate in the cytosol. Nicotinate-nucleotide diphosphorylase (carboxylating) (EC 2.4.2.19), encoded by WP_012611673.1.
- L-Aspartate + Menaquinone 8 → H+ + Iminoaspartate + Menaquinol 8 in the cytosol. L-aspartate oxidase, encoded by WP_012611675.1.
- L-Aspartate + Fumarate → H+ + Iminoaspartate + Succinate in the cytosol. L-aspartate oxidase (EC 1.5.99), encoded by WP_012611675.1 or WP_015945992.1.
- L-Aspartate + O2 → H+ + Hydrogen peroxide + Iminoaspartate in the cytosol. L-aspartate oxidase (EC 1.4.3.16), encoded by WP_012611675.1.
- ATP + Cobinamide + H+ ⇌ Adenosyl cobinamide + Inorganic triphosphate in the cytosol. Cobinamide adenyltransferase (EC 2.5.1.17), encoded by WP_012611353.1.
- ATP + Cob(I)alamin + H+ ⇌ Adenosylcobalamin + Inorganic triphosphate in the cytosol. Cob(I)alamin adenosyltransferase (EC 2.5.1.17), encoded by WP_012611353.1.
- ATP + Cobinamide + H2O → Adenosyl cobinamide + Phosphate + Diphosphate in the cytosol. Cobinamide adenyltransferase, encoded by WP_012611353.1.
- ATP + Cob(I)alamin + H2O → Adenosylcobalamin + Phosphate + Diphosphate in the cytosol. Cob(I)alamin adenosyltransferase (EC 2.5.1.17), encoded by WP_012611353.1.
- GTP + H2O → Cyclic pyranopterin monophosphate + Diphosphate in the cytosol. Cyclic pyranopterin monophosphate synthase (EC 4.1.99.18), encoded by (WP_012611786.1 and WP_081437383.1) or (WP_012612368.1 and WP_081437383.1).
- D-Ribulose 5-phosphate → 3,4-dihydroxy-2-butanone 4-phosphate + Formate + H+ in the cytosol. 3,4-Dihydroxy-2-butanone-4-phosphate synthase (EC 4.1.99.12), encoded by WP_015946710.1 or WP_081437349.1.
- 4-(1-D-Ribitylamino)-5-aminouracil + 3,4-dihydroxy-2-butanone 4-phosphate → 6,7-Dimethyl-8-(1-D-ribityl)lumazine + 2 H2O + Phosphate in the cytosol. Riboflavin synthase (EC 2.5.1.78), encoded by WP_015946709.1 or (WP_015946709.1 and WP_015946711.1).
- 2 6,7-Dimethyl-8-(1-D-ribityl)lumazine → 4-(1-D-Ribitylamino)-5-aminouracil + Riboflavin in the cytosol. Riboflavin synthase (EC 2.5.1.9), encoded by WP_015946709.1 and WP_015946711.1.
- ATP + Riboflavin → ADP + FMN + H+ in the cytosol. Riboflavin kinase (EC 2.7.1.26), encoded by WP_012612882.1.
- ATP + FMN + H+ → Flavin adenine dinucleotide oxidized + Diphosphate in the cytosol. FMN adenylyltransferase (EC 2.7.7.2), encoded by WP_012612882.1.
- FMN + H+ + Nicotinamide adenine dinucleotide - reduced → Reduced FMN + Nicotinamide adenine dinucleotide in the cytosol. FMN reductase (EC 1.5.1.42), encoded by WP_012611312.1 or WP_015946596.1.
- FMN + H+ + Nicotinamide adenine dinucleotide phosphate - reduced → Reduced FMN + Nicotinamide adenine dinucleotide phosphate in the cytosol. FMN reductase (EC 1.5.1.39), encoded by WP_012611312.1.
- D-Erythrose 4-phosphate + H2O + Nicotinamide adenine dinucleotide ⇌ 4-Phospho-D-erythronate + 2 H+ + Nicotinamide adenine dinucleotide - reduced in the cytosol. Erythrose 4-phosphate dehydrogenase (EC 1.2.1.72), encoded by WP_012612571.1.
- 4-Phospho-D-erythronate + Nicotinamide adenine dinucleotide ⇌ H+ + Nicotinamide adenine dinucleotide - reduced + 2-Oxo-3-hydroxy-4-phosphobutanoate in the cytosol. Erythronate 4-phosphate (4per) dehydrogenase (EC 1.1.1.290), no gene assigned.
- ATP + GDP → AMP + H+ + Guanosine 3',5'-bis(diphosphate) in the cytosol. GDP diphosphokinase (EC 2.7.6.5), encoded by WP_012611936.1.
- H2O + Guanosine 3',5'-bis(diphosphate) → GDP + Diphosphate in the cytosol. Guanosine-3',5'-bis(diphosphate) 3'-diphosphatase (EC 3.1.7.2), encoded by WP_015946695.1.
- GTP + H2O → 2-Amino-4-hydroxy-6-(erythro-1,2,3-trihydroxypropyl)dihydropteridine triphosphate + Formate + H+ in the cytosol. GTP cyclohydrolase I (EC 3.5.4.16), encoded by WP_012612454.1 or WP_041728268.1.
- 2-Amino-4-hydroxy-6-(erythro-1,2,3-trihydroxypropyl)dihydropteridine triphosphate + H2O → Dihydroneopterin monophosphate + H+ + Diphosphate in the cytosol. Dihydroneopterin triphosphate pyrophosphatase (EC 3.6.1.67), encoded by WP_012613039.1 or WP_012613181.1 or WP_012613237.1.
- Dihydroneopterin monophosphate + H2O → Dihydroneopterin + Phosphate in the cytosol. Dihydroneopterin monophosphate dephosphorylase (EC 3.6.1.-), encoded by WP_012613181.1 or WP_012613237.1 or WP_015946023.1.
- Dihydroneopterin ⇌ 6-hydroxymethyl dihydropterin + Glycolaldehyde in the cytosol. Dihydroneopterin aldolase reversible (EC 4.1.2.25), encoded by WP_012611515.1.
- 6-hydroxymethyl dihydropterin + ATP → 6-hydroxymethyl-dihydropterin pyrophosphate + AMP + H+ in the cytosol. 6-hydroxymethyl-dihydropterin pyrophosphokinase (EC 2.7.6.3), encoded by WP_081437308.1.
- GTP + 3 H2O → 2,5-Diamino-6-(ribosylamino)-4-(3H)-pyrimidinone 5'-phosphate + Formate + 2 H+ + Diphosphate in the cytosol. GTP cyclohydrolase II (25drapp) (EC 3.5.4.25), encoded by WP_015946710.1.
- 2,5-Diamino-6-(ribosylamino)-4-(3H)-pyrimidinone 5'-phosphate + H+ + H2O → 5-Amino-6-(5'-phosphoribosylamino)uracil + Ammonium in the cytosol. Diaminohydroxyphosphoribosylaminopryrimidine deaminase (25drapp) (EC 3.5.4.26), encoded by WP_015946712.1.
- 5-Amino-6-(5'-phosphoribosylamino)uracil + H+ + Nicotinamide adenine dinucleotide phosphate - reduced → 5-Amino-6-(5'-phosphoribitylamino)uracil + Nicotinamide adenine dinucleotide phosphate in the cytosol. 5-amino-6-(5-phosphoribosylamino)uracil reductase (EC 1.1.1.193), encoded by WP_015946712.1.
- 5-Amino-6-(5'-phosphoribitylamino)uracil + H2O → 4-(1-D-Ribitylamino)-5-aminouracil + Phosphate in the cytosol. Pyrimidine phosphatase (EC 3.1.3.-), no gene assigned.
- ATP + GTP → AMP + Guanosine 3'-diphosphate 5'-triphosphate + H+ in the cytosol. GTP diphosphokinase (EC 2.7.6.5), encoded by WP_012611936.1.
- Guanosine 3'-diphosphate 5'-triphosphate + H2O → GTP + Diphosphate in the cytosol. Guanosine 3'-diphosphate 5'-triphosphate 3'-diphosphatase (EC 3.1.7.2), encoded by WP_015946695.1.
- 4-Methyl-5-(2-hydroxyethyl)-thiazole + ATP → 4-Methyl-5-(2-phosphoethyl)-thiazole + ADP + H+ in the cytosol. Hydroxyethylthiazole kinase (EC 2.7.1.50), encoded by WP_015946623.1.
- 4-Amino-5-hydroxymethyl-2-methylpyrimidine + ATP → 4-Amino-2-methyl-5-phosphomethylpyrimidine + ADP + H+ in the cytosol. Hydroxymethylpyrimidine kinase (ATP) (EC 2.7.1.49), encoded by WP_012612507.1 or WP_015946434.1.
- H+ + Octanoyl-ACP (n-C8:0ACP) → Acyl carrier protein + Octanoate (protein bound) in the cytosol. Lipoyl(octanoyl) transferase, encoded by WP_012612531.1.
- 3-Methyl-2-oxobutanoate + H2O + 5,10-Methylenetetrahydrofolate → 2-Dehydropantoate + 5,6,7,8-Tetrahydrofolate in the cytosol. 3-methyl-2-oxobutanoate hydroxymethyltransferase (EC 2.1.2.11), encoded by WP_015946569.1.
- 2-Dehydropantoate + H+ + Nicotinamide adenine dinucleotide phosphate - reduced → Nicotinamide adenine dinucleotide phosphate + (R)-Pantoate in the cytosol. 2-dehydropantoate 2-reductase (EC 1.1.1.169), encoded by WP_012611311.1.
- H2O + Nicotinamide adenine dinucleotide → AMP + 2 H+ + NMN in the cytosol. NAD diphosphatase (EC 3.6.1.9), encoded by WP_012611600.1.
- ATP + Nicotinamide adenine dinucleotide → ADP + H+ + Nicotinamide adenine dinucleotide phosphate in the cytosol. NAD kinase (EC 2.7.1.23), encoded by WP_012611730.1.
- H2O + NMN → Phosphate + N Ribosylnicotinamide C11H15N2O5 in the extracellular space. Nmn hydrolysis (EC 3.1.3.5), encoded by WP_012612266.1.
- H2O + Nicotinamide → Nicotinate + Ammonium in the cytosol. Nicotinamidase (EC 3.5.1.19), encoded by WP_012613345.1.
- S-Adenosyl-L-methionine + Nicotinamide adenine dinucleotide phosphate - reduced + L-Tyrosine → P-Cresol + 5'-Deoxyadenosine + Dehydroglycine + H+ + L-Methionine + Nicotinamide adenine dinucleotide phosphate in the cytosol. Tyrosine lyase (EC 4.1.99.19), encoded by WP_012611948.1.

Subsystem: Cofactor and Prosthetic Group Biosynthesis